One subsystem of EMBL GEMs Streptomyces prasinopilosus NRRL B 2711, a genome-scale metabolic model of Streptomyces prasinopilosus NRRL B 2711: 82 reactions and 2 genes.
The model file names no subsystems; reactions are grouped by the subsystem or pathway that their identifiers have in BiGG, VMH, KEGG or MetaCyc, so a group may be only a fragment of its pathway.

- (S)-Propane-1,2-diol [extracellular space] <=> (S)-Propane-1,2-diol [periplasm]. (S)-Propane-1,2-diol transport via diffusion (extracellular to periplasm), no gene assigned.
- 3 Hydroxyphenylacetic acid [extracellular space] <=> 3 Hydroxyphenylacetic acid [periplasm]. 3 hydroxyphenylacetic acid transport via diffusion extracellular to periplasm, encoded by WP_055695891.1.
- Acetate [extracellular space] <=> Acetate [periplasm]. Acetate transport via diffusion (extracellular to periplasm), encoded by WP_099048951.1.
- Adenine [extracellular space] <=> Adenine [periplasm]. Adenine transport via diffusion (extracellular to periplasm), no gene assigned.
- Agmatine [extracellular space] <=> Agmatine [periplasm]. Agmatine transport via diffusion (extracellular to periplasm), no gene assigned.
- AMP [extracellular space] <=> AMP [periplasm]. AMP transport via diffusion (extracellular to periplasm), no gene assigned.
- L-Arabinose [extracellular space] <=> L-Arabinose [periplasm]. L-arabinose transport via diffusion (extracellular to periplasm), no gene assigned.
- Arsenite [extracellular space] <=> Arsenite [periplasm]. Arsenite transport via diffusion (extracellular to periplasm), no gene assigned.
- Butanesulfonate [extracellular space] <=> Butanesulfonate [periplasm]. Butanesulfonate transport via diffusion (extracellular to periplasm), encoded by WP_099048951.1.
- Butyrate (n-C4:0) [extracellular space] <=> Butyrate (n-C4:0) [periplasm]. Butyrate transport via diffusion (extracellular to periplasm), encoded by WP_099048951.1.
- Calcium [extracellular space] <=> Calcium [periplasm]. Calcium (Ca+2) transport via diffusion (extracellular to periplasm) (EC 3.6.3.8), encoded by WP_099048951.1.
- Cadmium [extracellular space] <=> Cadmium [periplasm]. Cadmium (Cd+2) transport via diffusion (extracellular to periplasm), encoded by WP_099048951.1.
- Cellobiose [extracellular space] <=> Cellobiose [periplasm]. Cellobiose transport transport via diffusion extracellular to periplasm, encoded by WP_055695891.1.
- Cellobiose [periplasm] => Cellobiose [cytosol]. Cellobiose transport via permease, no gene assigned.
- Chloride [extracellular space] <=> Chloride [periplasm]. Chloride (Cl-1) transport via diffusion (extracellular to periplasm), encoded by WP_099048951.1.
- CMP [extracellular space] <=> CMP [periplasm]. CMP transport via diffusion (extracellular to periplasm), no gene assigned.
- CO2 [extracellular space] <=> CO2 [periplasm]. CO2 transport via diffusion (extracellular to periplasm), encoded by WP_099048951.1.
- Co2+ [extracellular space] <=> Co2+ [periplasm]. Cobalt (Co+2) transport via diffusion (extracellular to periplasm), encoded by WP_099048951.1.
- D-Alanine [extracellular space] <=> D-Alanine [periplasm]. D-Alanine transport via diffusion (extracellular to periplasm), no gene assigned.
- DAMP [extracellular space] <=> DAMP [periplasm]. DAMP transport via diffusion (extracellular to periplasm), no gene assigned.
- D Arabinose [extracellular space] <=> D Arabinose [periplasm]. D-arabinose transport via diffusion (extracellular to periplasm), encoded by WP_055695891.1.
- Decanoate (n-C10:0) [extracellular space] <=> Decanoate (n-C10:0) [periplasm]. Decanoate transport via diffusion (extracellular to periplasm), no gene assigned.
- DCMP [extracellular space] <=> DCMP [periplasm]. DCMP transport via diffusion (extracellular to periplasm), no gene assigned.
- DGMP [extracellular space] <=> DGMP [periplasm]. DGMP transport via diffusion (extracellular to periplasm), no gene assigned.
- Deoxyguanosine [extracellular space] <=> Deoxyguanosine [periplasm]. Deoxyguanosine transport via diffusion (extracellular to periplasm), no gene assigned.
- DTMP [extracellular space] <=> DTMP [periplasm]. DTMP transport via diffusion (extracellular to periplasm), no gene assigned.
- Ethanesulfonate [extracellular space] <=> Ethanesulfonate [periplasm]. Ethanesulfonate transport via diffusion (extracellular to periplasm), encoded by WP_099048951.1.
- Ethanol [extracellular space] <=> Ethanol [periplasm]. Ethanol transport via diffusion (extracellular to periplasm), encoded by WP_099048951.1.
- Fe2+ [extracellular space] <=> Fe2+ [periplasm]. Iron (II) transport via diffusion (extracellular to periplasm), encoded by WP_099048951.1.
- Fe3+ [extracellular space] <=> Fe3+ [periplasm]. Iron (III) transport via diffusion (extracellular to periplasm), encoded by WP_099048951.1.
- Formate [extracellular space] <=> Formate [periplasm]. Formate transport via diffusion (extracellular to periplasm), encoded by WP_099048951.1.
- Sn-Glycero-3-phosphocholine [extracellular space] <=> Sn-Glycero-3-phosphocholine [periplasm]. Glycero-3-phosphocholine transport via diffusion (extracellular to periplasm), no gene assigned.
- Sn-Glycero-3-phosphoethanolamine [extracellular space] <=> Sn-Glycero-3-phosphoethanolamine [periplasm]. Glycero-3-phosphoethanolamine transport via diffusion (extracellular to periplasm), no gene assigned.
- D-Galactose [extracellular space] <=> D-Galactose [periplasm]. D-galactose transport via diffusion (extracellular to periplasm), no gene assigned.
- D-Glucose [extracellular space] <=> D-Glucose [periplasm]. Glucose transport via diffusion (extracellular to periplasm), no gene assigned.
- D-Glucuronate [extracellular space] <=> D-Glucuronate [periplasm]. D-glucuronat transport via diffusion (extracellular to periplasm), encoded by WP_099048951.1.
- Glycerol [extracellular space] <=> Glycerol [periplasm]. Glycerol transport via diffusion (extracellular to periplasm), encoded by WP_099048951.1.
- GMP [extracellular space] <=> GMP [periplasm]. GMP transport via diffusion (extracellular to periplasm), no gene assigned.
- Guanosine [extracellular space] <=> Guanosine [periplasm]. Guanosine transport via diffusion (extracellular to periplasm), no gene assigned.
- H2O [extracellular space] <=> H2O [periplasm]. H2O transport via diffusion (extracellular to periplasm), encoded by WP_099048951.1 (can also be spontaneous).
- H2 [extracellular space] <=> H2 [periplasm]. Hydrogen transport via diffusion (extracellular to periplasm), encoded by WP_099048951.1.
- L-Histidine [extracellular space] <=> L-Histidine [periplasm]. L-histidine transport via diffusion (extracellular to periplasm), no gene assigned.
- H+ [extracellular space] <=> H+ [periplasm]. Proton transport via diffusion (extracellular to periplasm), encoded by WP_099048951.1.
- Hypoxanthine [extracellular space] <=> Hypoxanthine [periplasm]. Hypoxanthine transport via diffusion (extracellular to periplasm), encoded by WP_099048951.1.
- L-Isoleucine [extracellular space] <=> L-Isoleucine [periplasm]. L-isoleucine transport via diffusion (extracellular to periplasm), encoded by WP_099048951.1.
- IMP [extracellular space] <=> IMP [periplasm]. IMP transport via diffusion (extracellular to periplasm), no gene assigned.
- Myo-Inositol [extracellular space] <=> Myo-Inositol [periplasm]. Inositol transport via diffusion (extracellular to periplasm), no gene assigned.
- Isethionic acid [extracellular space] <=> Isethionic acid [periplasm]. Isethionate transport via diffusion (extracellular to periplasm), encoded by WP_099048951.1.
- Potassium [extracellular space] <=> Potassium [periplasm]. Potassium transport via diffusion (extracellular to periplasm), encoded by WP_099048951.1.
- L-Leucine [extracellular space] <=> L-Leucine [periplasm]. L-leucine transport via diffusion (extracellular to periplasm), encoded by WP_099048951.1.
- L-Lysine [extracellular space] <=> L-Lysine [periplasm]. L-lysine transport via diffusion (extracellular to periplasm), encoded by WP_099048951.1.
- Methanol [extracellular space] <=> Methanol [periplasm]. Methanol transport via diffusion (extracellular to periplasm), encoded by WP_099048951.1.
- Magnesium [extracellular space] <=> Magnesium [periplasm]. Magnesium (Mg+2) transport via diffusion (extracellular to periplasm), encoded by WP_099048951.1.
- Mn2+ [extracellular space] <=> Mn2+ [periplasm]. Manganese (Mn+2) transport via diffusion (extracellular to periplasm), encoded by WP_099048951.1.
- Methanesulfonate [extracellular space] <=> Methanesulfonate [periplasm]. Methanesulfonate transport via diffusion (extracellular to periplasm), encoded by WP_099048951.1.
- Sodium [extracellular space] <=> Sodium [periplasm]. Sodium transport via diffusion (extracellular to periplasm), encoded by WP_099048951.1.
- Ammonium [extracellular space] <=> Ammonium [periplasm]. Ammonia transport via diffusion (extracellular to periplasm), encoded by WP_099048951.1 (can also be spontaneous).
- Nickel [extracellular space] <=> Nickel [periplasm]. Nickel transport via diffusion (extracellular to periplasm), encoded by WP_099048951.1.
- Nitrite [extracellular space] <=> Nitrite [periplasm]. Nitrite transport via diffusion (extracellular to periplasm), encoded by WP_099048951.1.
- Nitrate [extracellular space] <=> Nitrate [periplasm]. Nitrate transport via diffusion (extracellular to periplasm), encoded by WP_099048951.1.
- Octanoate (n-C8:0) [extracellular space] <=> Octanoate (n-C8:0) [periplasm]. Octanoate transport via diffusion (extracellular to periplasm), no gene assigned.
- Phosphate [extracellular space] <=> Phosphate [periplasm]. Phosphate transport via diffusion (extracellular to periplasm), encoded by WP_099048951.1.
- Propionate (n-C3:0) [extracellular space] <=> Propionate (n-C3:0) [periplasm]. Propionate transport via diffusion, encoded by WP_099048951.1.
- L-Prolinylglycine [extracellular space] <=> L-Prolinylglycine [periplasm]. L-Prolinylglycine transport via diffusion (extracellular to periplasm), no gene assigned.
- Putrescine [extracellular space] <=> Putrescine [periplasm]. Putrescine transport via diffusion (extracellular to periplasm), no gene assigned.
- Pyruvate [extracellular space] <=> Pyruvate [periplasm]. Pyruvate transport via diffusion (extracellular to periplasm), encoded by WP_099048951.1.
- Raffinose [extracellular space] <=> Raffinose [periplasm]. Raffinose transport transport via diffusion extracellular to periplasm, encoded by WP_055695891.1.
- D-Ribose [extracellular space] <=> D-Ribose [periplasm]. Ribose transport via diffusion (extracellular to periplasm), no gene assigned.
- Salicin [extracellular space] <=> Salicin [periplasm]. Salicin transport transport via diffusion extracellular to periplasm, encoded by WP_055695891.1.
- Shikimate [extracellular space] <=> Shikimate [periplasm]. Shikimate transport via diffusion (extracellular to periplasm), no gene assigned.
- Sulfate [extracellular space] <=> Sulfate [periplasm]. Sulfate transport via diffusion (extracellular to periplasm), encoded by WP_099048951.1.
- Sulfoacetate [extracellular space] <=> Sulfoacetate [periplasm]. Sulfoaceate transport via diffusion (extracellular to periplasm), encoded by WP_099048951.1.
- D-tartrate [extracellular space] <=> D-tartrate [periplasm]. D-tartrate transport via diffusion (extracellular to periplasm), no gene assigned.
- Taurine [extracellular space] <=> Taurine [periplasm]. Taurine transport via diffusion (extracellular to periplasm), encoded by WP_099048951.1.
- Thymidine [extracellular space] <=> Thymidine [periplasm]. Thymidine transport via diffusion (extracellular to periplasm), no gene assigned.
- L-Threonine [extracellular space] <=> L-Threonine [periplasm]. L-threonine transport via diffusion (extracellular to periplasm), no gene assigned.
- UMP [extracellular space] <=> UMP [periplasm]. UMP transport via diffusion (extracellular to periplasm), no gene assigned.
- Uracil [extracellular space] <=> Uracil [periplasm]. Uracil transport via diffusion (extracellular to periplasm), no gene assigned.
- L-Valine [extracellular space] <=> L-Valine [periplasm]. L-valine transport via diffusion (extracellular to periplasm), encoded by WP_099048951.1.
- Xanthosine 5'-phosphate [extracellular space] <=> Xanthosine 5'-phosphate [periplasm]. XMP transport via diffusion (extracellular to periplasm), no gene assigned.
- Xanthosine [extracellular space] <=> Xanthosine [periplasm]. Xanthosine transport via diffusion (extracellular to periplasm), no gene assigned.
- Zinc [extracellular space] <=> Zinc [periplasm]. Zinc (Zn+2) transport via diffusion (extracellular to periplasm), encoded by WP_099048951.1.

Genes: WP_055695891.1, WP_099048951.1

Subsystem: Transport, Outer Membrane Porin